# Fatty acid degradation - Microbulbifer variabilis
KEGG pathway mvb00071
Organism: Microbulbifer variabilis (Prokaryotes > Bacteria > other Gammaproteobacteria > Microbulbifer)
Genes are placed on KEGG's reference pathway by orthology. The organism may not use every step.
Only part of this genome's gene assignments is listed here.
Class: Metabolism > Lipid metabolism

## beta-Oxidation (module M00087, complete in this genome)
(1) Palmitoyl-CoA => trans-Hexadec-2-enoyl-CoA. Palmitoyl-CoA + FAD <=> trans-Hexadec-2-enoyl-CoA + FADH2 (R01279, EC 1.3.8.7, 1.3.8.8). Catalysed by acyl-CoA dehydrogenase: MJO52_04590, MJO52_06340, MJO52_08670, MJO52_09435; long-chain-acyl-CoA dehydrogenase: MJO52_19415.
(2) trans-Hexadec-2-enoyl-CoA <=> (S)-3-Hydroxyhexadecanoyl-CoA. (S)-3-Hydroxyhexadecanoyl-CoA <=> trans-Hexadec-2-enoyl-CoA + H2O (R04738, EC 4.2.1.17). Catalysed by 3-hydroxyacyl-CoA dehydrogenase / enoyl-CoA hydratase / 3-hydroxybutyryl-CoA epimerase: MJO52_19410; 3-hydroxyacyl-CoA dehydrogenase / enoyl-CoA hydratase / 3-hydroxybutyryl-CoA epimerase / enoyl-CoA isomerase: fadB (MJO52_07800).
(3) (S)-3-Hydroxyhexadecanoyl-CoA <=> 3-Oxopalmitoyl-CoA. (S)-3-Hydroxyhexadecanoyl-CoA + NAD+ <=> 3-Oxopalmitoyl-CoA + NADH + H+ (R04737, EC 1.1.1.35). Catalysed by 3-hydroxyacyl-CoA dehydrogenase / enoyl-CoA hydratase / 3-hydroxybutyryl-CoA epimerase: MJO52_19410; 3-hydroxyacyl-CoA dehydrogenase / enoyl-CoA hydratase / 3-hydroxybutyryl-CoA epimerase / enoyl-CoA isomerase: fadB; 3-hydroxyacyl-CoA dehydrogenase: MJO52_08255.
(4) 3-Oxopalmitoyl-CoA <=> Tetradecanoyl-CoA + Acetyl-CoA. Tetradecanoyl-CoA + Acetyl-CoA <=> CoA + 3-Oxopalmitoyl-CoA (R03991, EC 2.3.1.16). Catalysed by acetyl-CoA acyltransferase: fadA (MJO52_07805).
(5) Tetradecanoyl-CoA => trans-Tetradec-2-enoyl-CoA. Tetradecanoyl-CoA + FAD <=> trans-Tetradec-2-enoyl-CoA + FADH2 (R03990, EC 1.3.8.7, 1.3.8.8). Catalysed by acyl-CoA dehydrogenase: MJO52_04590, MJO52_06340, MJO52_08670, MJO52_09435; long-chain-acyl-CoA dehydrogenase: MJO52_19415.
(6) trans-Tetradec-2-enoyl-CoA <=> (S)-3-Hydroxytetradecanoyl-CoA. (S)-3-Hydroxytetradecanoyl-CoA <=> trans-Tetradec-2-enoyl-CoA + H2O (R04740, EC 4.2.1.17). Catalysed by 3-hydroxyacyl-CoA dehydrogenase / enoyl-CoA hydratase / 3-hydroxybutyryl-CoA epimerase: MJO52_19410; 3-hydroxyacyl-CoA dehydrogenase / enoyl-CoA hydratase / 3-hydroxybutyryl-CoA epimerase / enoyl-CoA isomerase: fadB.
(7) (S)-3-Hydroxytetradecanoyl-CoA <=> 3-Oxotetradecanoyl-CoA. (S)-3-Hydroxytetradecanoyl-CoA + NAD+ <=> 3-Oxotetradecanoyl-CoA + NADH (R04739, EC 1.1.1.35). Catalysed by 3-hydroxyacyl-CoA dehydrogenase / enoyl-CoA hydratase / 3-hydroxybutyryl-CoA epimerase: MJO52_19410; 3-hydroxyacyl-CoA dehydrogenase / enoyl-CoA hydratase / 3-hydroxybutyryl-CoA epimerase / enoyl-CoA isomerase: fadB; 3-hydroxyacyl-CoA dehydrogenase: MJO52_08255.
(8) 3-Oxotetradecanoyl-CoA <=> Lauroyl-CoA + Acetyl-CoA. Lauroyl-CoA + Acetyl-CoA <=> CoA + 3-Oxotetradecanoyl-CoA (R03858, EC 2.3.1.16). Catalysed by acetyl-CoA acyltransferase: fadA.
(9) Lauroyl-CoA => 2-trans-Dodecenoyl-CoA. Lauroyl-CoA + FAD <=> 2-trans-Dodecenoyl-CoA + FADH2 (R03857, EC 1.3.8.7, 1.3.8.8). Catalysed by acyl-CoA dehydrogenase: MJO52_04590, MJO52_06340, MJO52_08670, MJO52_09435; long-chain-acyl-CoA dehydrogenase: MJO52_19415.
(10) 2-trans-Dodecenoyl-CoA <=> (S)-3-Hydroxydodecanoyl-CoA. (S)-3-Hydroxydodecanoyl-CoA <=> 2-trans-Dodecenoyl-CoA + H2O (R04170, EC 4.2.1.17). Catalysed by 3-hydroxyacyl-CoA dehydrogenase / enoyl-CoA hydratase / 3-hydroxybutyryl-CoA epimerase: MJO52_19410; 3-hydroxyacyl-CoA dehydrogenase / enoyl-CoA hydratase / 3-hydroxybutyryl-CoA epimerase / enoyl-CoA isomerase: fadB.
(11) (S)-3-Hydroxydodecanoyl-CoA <=> 3-Oxododecanoyl-CoA. (S)-3-Hydroxydodecanoyl-CoA + NAD+ <=> 3-Oxododecanoyl-CoA + NADH + H+ (R04741, EC 1.1.1.35). Catalysed by 3-hydroxyacyl-CoA dehydrogenase / enoyl-CoA hydratase / 3-hydroxybutyryl-CoA epimerase: MJO52_19410; 3-hydroxyacyl-CoA dehydrogenase / enoyl-CoA hydratase / 3-hydroxybutyryl-CoA epimerase / enoyl-CoA isomerase: fadB; 3-hydroxyacyl-CoA dehydrogenase: MJO52_08255.
(12) 3-Oxododecanoyl-CoA <=> Decanoyl-CoA + Acetyl-CoA. Decanoyl-CoA + Acetyl-CoA <=> CoA + 3-Oxododecanoyl-CoA (R04742, EC 2.3.1.16). Catalysed by acetyl-CoA acyltransferase: fadA.
(13) Decanoyl-CoA => trans-Dec-2-enoyl-CoA. Decanoyl-CoA + FAD <=> trans-Dec-2-enoyl-CoA + FADH2 (R04754, EC 1.3.8.7, 1.3.8.8). Catalysed by acyl-CoA dehydrogenase: MJO52_04590, MJO52_06340, MJO52_08670, MJO52_09435; long-chain-acyl-CoA dehydrogenase: MJO52_19415.
(14) trans-Dec-2-enoyl-CoA <=> (S)-Hydroxydecanoyl-CoA. (S)-Hydroxydecanoyl-CoA <=> trans-Dec-2-enoyl-CoA + H2O (R04744, EC 4.2.1.17). Catalysed by 3-hydroxyacyl-CoA dehydrogenase / enoyl-CoA hydratase / 3-hydroxybutyryl-CoA epimerase: MJO52_19410; 3-hydroxyacyl-CoA dehydrogenase / enoyl-CoA hydratase / 3-hydroxybutyryl-CoA epimerase / enoyl-CoA isomerase: fadB.
(15) (S)-Hydroxydecanoyl-CoA <=> 3-Oxodecanoyl-CoA. (S)-Hydroxydecanoyl-CoA + NAD+ <=> 3-Oxodecanoyl-CoA + NADH + H+ (R04743, EC 1.1.1.35). Catalysed by 3-hydroxyacyl-CoA dehydrogenase: MJO52_08255.
(16) 3-Oxodecanoyl-CoA <=> Octanoyl-CoA + Acetyl-CoA. Octanoyl-CoA + Acetyl-CoA <=> CoA + 3-Oxodecanoyl-CoA (R03778, EC 2.3.1.16). Catalysed by acetyl-CoA acyltransferase: fadA.
(17) Octanoyl-CoA => trans-Oct-2-enoyl-CoA. Octanoyl-CoA + FAD <=> trans-Oct-2-enoyl-CoA + FADH2 (R03777, EC 1.3.8.7, 1.3.8.8). Catalysed by acyl-CoA dehydrogenase: MJO52_04590, MJO52_06340, MJO52_08670, MJO52_09435; long-chain-acyl-CoA dehydrogenase: MJO52_19415.
(18) trans-Oct-2-enoyl-CoA <=> (S)-3-Hydroxyoctanoyl-CoA. (S)-3-Hydroxyoctanoyl-CoA <=> trans-Oct-2-enoyl-CoA + H2O (R04746, EC 4.2.1.17). Catalysed by 3-hydroxyacyl-CoA dehydrogenase / enoyl-CoA hydratase / 3-hydroxybutyryl-CoA epimerase: MJO52_19410; 3-hydroxyacyl-CoA dehydrogenase / enoyl-CoA hydratase / 3-hydroxybutyryl-CoA epimerase / enoyl-CoA isomerase: fadB.
(19) (S)-3-Hydroxyoctanoyl-CoA <=> 3-Oxooctanoyl-CoA. (S)-3-Hydroxyoctanoyl-CoA + NAD+ <=> 3-Oxooctanoyl-CoA + NADH + H+ (R04745, EC 1.1.1.35). Catalysed by 3-hydroxyacyl-CoA dehydrogenase / enoyl-CoA hydratase / 3-hydroxybutyryl-CoA epimerase: MJO52_19410; 3-hydroxyacyl-CoA dehydrogenase / enoyl-CoA hydratase / 3-hydroxybutyryl-CoA epimerase / enoyl-CoA isomerase: fadB; 3-hydroxyacyl-CoA dehydrogenase: MJO52_08255.
(20) 3-Oxooctanoyl-CoA <=> Hexanoyl-CoA + Acetyl-CoA. Hexanoyl-CoA + Acetyl-CoA <=> CoA + 3-Oxooctanoyl-CoA (R04747, EC 2.3.1.16). Catalysed by acetyl-CoA acyltransferase: fadA.
(21) Hexanoyl-CoA => trans-Hex-2-enoyl-CoA. Hexanoyl-CoA + FAD <=> trans-Hex-2-enoyl-CoA + FADH2 (R04751, EC 1.3.8.7, 1.3.8.8). Catalysed by acyl-CoA dehydrogenase: MJO52_04590, MJO52_06340, MJO52_08670, MJO52_09435; long-chain-acyl-CoA dehydrogenase: MJO52_19415.
(22) trans-Hex-2-enoyl-CoA <=> (S)-Hydroxyhexanoyl-CoA. (S)-Hydroxyhexanoyl-CoA <=> trans-Hex-2-enoyl-CoA + H2O (R04749, EC 4.2.1.17). Catalysed by 3-hydroxyacyl-CoA dehydrogenase / enoyl-CoA hydratase / 3-hydroxybutyryl-CoA epimerase: MJO52_19410; 3-hydroxyacyl-CoA dehydrogenase / enoyl-CoA hydratase / 3-hydroxybutyryl-CoA epimerase / enoyl-CoA isomerase: fadB.
(23) (S)-Hydroxyhexanoyl-CoA <=> 3-Oxohexanoyl-CoA. (S)-Hydroxyhexanoyl-CoA + NAD+ <=> 3-Oxohexanoyl-CoA + NADH + H+ (R04748, EC 1.1.1.35). Catalysed by 3-hydroxyacyl-CoA dehydrogenase / enoyl-CoA hydratase / 3-hydroxybutyryl-CoA epimerase: MJO52_19410; 3-hydroxyacyl-CoA dehydrogenase / enoyl-CoA hydratase / 3-hydroxybutyryl-CoA epimerase / enoyl-CoA isomerase: fadB; 3-hydroxyacyl-CoA dehydrogenase: MJO52_08255.
(24) 3-Oxohexanoyl-CoA <=> Butanoyl-CoA + Acetyl-CoA. Acetyl-CoA + Butanoyl-CoA <=> CoA + 3-Oxohexanoyl-CoA (R01177, EC 2.3.1.16, 2.3.1.9). Catalysed by acetyl-CoA C-acetyltransferase: MJO52_11135, MJO52_15995, MJO52_19405; acetyl-CoA acyltransferase: fadA.
(25) Butanoyl-CoA => Crotonoyl-CoA. Butanoyl-CoA + FAD <=> FADH2 + Crotonoyl-CoA (R01175, EC 1.3.8.7). Catalysed by acyl-CoA dehydrogenase: MJO52_04590, MJO52_06340, MJO52_08670, MJO52_09435.
(26) Crotonoyl-CoA <=> (S)-3-Hydroxybutanoyl-CoA. (S)-3-Hydroxybutanoyl-CoA <=> Crotonoyl-CoA + H2O (R03026, EC 4.2.1.17). Catalysed by 3-hydroxyacyl-CoA dehydrogenase / enoyl-CoA hydratase / 3-hydroxybutyryl-CoA epimerase: MJO52_19410; 3-hydroxyacyl-CoA dehydrogenase / enoyl-CoA hydratase / 3-hydroxybutyryl-CoA epimerase / enoyl-CoA isomerase: fadB.
(27) (S)-3-Hydroxybutanoyl-CoA <=> Acetoacetyl-CoA. (S)-3-Hydroxybutanoyl-CoA + NAD+ <=> Acetoacetyl-CoA + NADH + H+ (R01975, EC 1.1.1.35). Catalysed by 3-hydroxyacyl-CoA dehydrogenase / enoyl-CoA hydratase / 3-hydroxybutyryl-CoA epimerase: MJO52_19410; 3-hydroxyacyl-CoA dehydrogenase / enoyl-CoA hydratase / 3-hydroxybutyryl-CoA epimerase / enoyl-CoA isomerase: fadB; 3-hydroxyacyl-CoA dehydrogenase: MJO52_08255.
(28) Acetoacetyl-CoA <=> Acetyl-CoA. 2 Acetyl-CoA <=> CoA + Acetoacetyl-CoA (R00238, EC 2.3.1.16, 2.3.1.9). Catalysed by acetyl-CoA C-acetyltransferase: MJO52_11135, MJO52_15995, MJO52_19405; acetyl-CoA acyltransferase: fadA.

## Further reactions
  Hexadecanoic acid <=> Palmitoyl-CoA. ATP + Hexadecanoic acid + CoA <=> AMP + Palmitoyl-CoA + Diphosphate (R01280, EC 6.2.1.3). Catalysed by long-chain-fatty-acid---CoA ligase: MJO52_07655, MJO52_16770, MJO52_18830.
  (S)-3-Hydroxybutanoyl-CoA <=> (R)-3-Hydroxybutanoyl-CoA (R03276, EC 5.1.2.3). Catalysed by 3-hydroxyacyl-CoA dehydrogenase / enoyl-CoA hydratase / 3-hydroxybutyryl-CoA epimerase: MJO52_19410; 3-hydroxyacyl-CoA dehydrogenase / enoyl-CoA hydratase / 3-hydroxybutyryl-CoA epimerase / enoyl-CoA isomerase: fadB.
  Glutaryl-CoA => Crotonoyl-CoA. Glutaryl-CoA + FAD <=> FADH2 + Crotonoyl-CoA + CO2 (R02487, EC 1.3.8.6). Catalysed by glutaryl-CoA dehydrogenase: MJO52_09740.
  cis,cis-3,6-Dodecadienoyl-CoA <=> trans,cis-Lauro-2,6-dienoyl-CoA (R04756, EC 5.3.3.8). Catalysed by 3-hydroxyacyl-CoA dehydrogenase / enoyl-CoA hydratase / 3-hydroxybutyryl-CoA epimerase / enoyl-CoA isomerase: fadB.
  Primary alcohol <=> Aldehyde. Primary alcohol + NAD+ <=> Aldehyde + NADH + H+ (R00623, EC 1.1.1.1). Catalysed by S-(hydroxymethyl)glutathione dehydrogenase / alcohol dehydrogenase: MJO52_17890.
  Aldehyde <=> Fatty acid. Aldehyde + NAD+ + H2O <=> Fatty acid + NADH + H+ (R00631, EC 1.2.1.3). Catalysed by aldehyde dehydrogenase (NAD+): MJO52_05565, MJO52_06915, MJO52_17625.
  Oxidized rubredoxin => Reduced rubredoxin. 2 Reduced rubredoxin + NAD+ + H+ <=> 2 Oxidized rubredoxin + NADH (R02000, EC 1.18.1.1). Catalysed by rubredoxin---NAD+ reductase: MJO52_16715.

## Modules complete in this genome
  beta-Oxidation, acyl-CoA synthesis (M00086)
  beta-Oxidation (M00087)
